A KEGG organism pathway
Organism: Aquifex aeolicus (Prokaryotes > Bacteria > Aquificota > Aquifex)
The steps and any description are KEGG's general ones. This genome's genes are matched to them by orthology.

## Reaction sequence 1
1) Chorismate => Anthranilate. Chorismate + Ammonia <=> Anthranilate + Pyruvate + H2O (R00985, EC 4.1.3.27). Catalysed by anthranilate synthase component I: trpE (aq_582); anthranilate synthase component II: trpG (aq_549). Alternatively: Chorismate + L-Glutamine <=> Anthranilate + Pyruvate + L-Glutamate (R00986, EC 4.1.3.27). Catalysed by anthranilate synthase component I: trpE; anthranilate synthase component II: trpG.
2) Anthranilate <=> N-(5-Phospho-D-ribosyl)anthranilate. N-(5-Phospho-D-ribosyl)anthranilate + Diphosphate <=> Anthranilate + 5-Phospho-alpha-D-ribose 1-diphosphate (R01073, EC 2.4.2.18). Catalysed by anthranilate phosphoribosyltransferase: trpD1 (aq_196), trpD2 (aq_209).
3) N-(5-Phospho-D-ribosyl)anthranilate <=> 1-(2-Carboxyphenylamino)-1-deoxy-D-ribulose 5-phosphate (R03509, EC 5.3.1.24). Catalysed by phosphoribosylanthranilate isomerase: trpF (aq_2076).
4) 1-(2-Carboxyphenylamino)-1-deoxy-D-ribulose 5-phosphate <=> Indoleglycerol phosphate. 1-(2-Carboxyphenylamino)-1-deoxy-D-ribulose 5-phosphate <=> Indoleglycerol phosphate + CO2 + H2O (R03508, EC 4.1.1.48). Catalysed by indole-3-glycerol phosphate synthase: trpC (aq_1787).
5) Indoleglycerol phosphate <=> L-Tryptophan. L-Serine + Indoleglycerol phosphate <=> L-Tryptophan + D-Glyceraldehyde 3-phosphate + H2O (R02722, EC 4.2.1.20). Catalysed by tryptophan synthase alpha chain: trpA (aq_1548); tryptophan synthase beta chain: trpB1 (aq_706); tryptophan synthase beta chain: trpB2 (aq_1410).

## Reaction sequence 2 (genes listed for only part of it)
1) Phosphoenolpyruvate + D-Erythrose 4-phosphate => 2-Dehydro-3-deoxy-D-arabino-heptonate 7-phosphate. Reaction R01826. No gene is listed for this step.
2) 2-Dehydro-3-deoxy-D-arabino-heptonate 7-phosphate => 3-Dehydroquinate. Reaction R03083. No gene is listed for this step.
3) 3-Dehydroquinate <=> 3-Dehydroshikimate. 3-Dehydroquinate <=> 3-Dehydroshikimate + H2O (R03084, EC 4.2.1.10). Catalysed by 3-dehydroquinate dehydratase I: aroD (aq_021).
4) 3-Dehydroshikimate <=> Shikimate. Shikimate + NADP+ <=> 3-Dehydroshikimate + NADPH + H+ (R02413, EC 1.1.1.25). Catalysed by shikimate dehydrogenase: aroE (aq_901).
5) Shikimate => Shikimate 3-phosphate. ATP + Shikimate <=> ADP + Shikimate 3-phosphate (R02412, EC 2.7.1.71). Catalysed by shikimate kinase: aroK (aq_2177).
6) Shikimate 3-phosphate <=> 5-O-(1-Carboxyvinyl)-3-phosphoshikimate. Phosphoenolpyruvate + Shikimate 3-phosphate <=> Orthophosphate + 5-O-(1-Carboxyvinyl)-3-phosphoshikimate (R03460, EC 2.5.1.19). Catalysed by 3-phosphoshikimate 1-carboxyvinyltransferase: aroA (aq_1536).
7) 5-O-(1-Carboxyvinyl)-3-phosphoshikimate => Chorismate. 5-O-(1-Carboxyvinyl)-3-phosphoshikimate <=> Chorismate + Orthophosphate (R01714, EC 4.2.3.5). Catalysed by chorismate synthase: aroC (aq_081).

## Reaction sequence 3
1) Chorismate <=> Prephenate (R01715, EC 5.4.99.5). Catalysed by chorismate mutase / prephenate dehydratase: pheA (aq_951).
2) Prephenate <=> 3-(4-Hydroxyphenyl)pyruvate. Prephenate + NAD+ <=> 3-(4-Hydroxyphenyl)pyruvate + CO2 + NADH + H+ (R01728, EC 1.3.1.12). Catalysed by prephenate dehydrogenase: tyrA (aq_1755).
3) 3-(4-Hydroxyphenyl)pyruvate <=> L-Tyrosine. L-Tyrosine + 2-Oxoglutarate <=> 3-(4-Hydroxyphenyl)pyruvate + L-Glutamate (R00734, EC 2.6.1.1, 2.6.1.9). Catalysed by aspartate aminotransferase: aspC1 (aq_1969); histidinol-phosphate aminotransferase: hisC (aq_2084).

## Further reactions
- Prephenate => Phenylpyruvate. Prephenate <=> Phenylpyruvate + H2O + CO2 (R01373, EC 4.2.1.51). Catalysed by chorismate mutase / prephenate dehydratase: pheA.
- Phenylpyruvate <=> L-Phenylalanine. L-Phenylalanine + 2-Oxoglutarate <=> Phenylpyruvate + L-Glutamate (R00694, EC 2.6.1.1, 2.6.1.9). Catalysed by aspartate aminotransferase: aspC1; histidinol-phosphate aminotransferase: hisC.
- L-Arogenate => L-Phenylalanine. L-Arogenate <=> L-Phenylalanine + H2O + CO2 (R00691, EC 4.2.1.51). Catalysed by chorismate mutase / prephenate dehydratase: pheA.
- Indoleglycerol phosphate <=> Indole. Indoleglycerol phosphate <=> Indole + D-Glyceraldehyde 3-phosphate (R02340, EC 4.2.1.20). Catalysed by tryptophan synthase alpha chain: trpA; tryptophan synthase beta chain: trpB1; tryptophan synthase beta chain: trpB2.
- Indole => L-Tryptophan. L-Serine + Indole <=> L-Tryptophan + H2O (R00674, EC 4.2.1.20). Catalysed by tryptophan synthase alpha chain: trpA; tryptophan synthase beta chain: trpB1; tryptophan synthase beta chain: trpB2.
- 6-Deoxy-5-ketofructose 1-phosphate + L-Aspartate 4-semialdehyde => 2-Amino-3,7-dideoxy-D-threo-hept-6-ulosonic acid. L-Aspartate 4-semialdehyde + 6-Deoxy-5-ketofructose 1-phosphate <=> 2-Amino-3,7-dideoxy-D-threo-hept-6-ulosonic acid + Hydroxypyruvaldehyde phosphate (R08568, EC 2.2.1.10). Catalysed by fructose-bisphosphate aldolase / 2-amino-3,7-dideoxy-D-threo-hept-6-ulosonate synthase: aq_1554.
- 2-Amino-3,7-dideoxy-D-threo-hept-6-ulosonic acid => 3-Dehydroquinate. 2-Amino-3,7-dideoxy-D-threo-hept-6-ulosonic acid + H2O + NAD+ <=> 3-Dehydroquinate + Ammonia + NADH + H+ (R08569, EC 1.4.1.24). Catalysed by 3-dehydroquinate synthase II: aq_1922.

The pathway described above: Phenylalanine, tyrosine and tryptophan biosynthesis - Aquifex aeolicus
KEGG pathway aae00400
Class: Metabolism > Amino acid metabolism

## Modules complete in this genome
- Tryptophan biosynthesis, chorismate => tryptophan (M00023)
